Organism: Stenotrophomonas chelatiphaga. Proteins placed by automatic annotation (unreviewed entries).

Sub-pathway: acetoacetate and fumarate from L-phenylalanine
Step 1 of 6: phenylalanine 4-monooxygenase (EC 1.14.16.1). Genes: ABB28_12855 (A0A0R0D4U9)
  (6R)-L-erythro-5,6,7,8-tetrahydrobiopterin + L-phenylalanine + O2 = (4aS,6R)-4a-hydroxy-L-erythro-5,6,7,8-tetrahydrobiopterin + L-tyrosine [RHEA:20273]
Step 4 of 6: homogentisate 1,2-dioxygenase (EC 1.13.11.5). Genes: hmgA (ABB28_13400, A0A0R0D2C3)
  homogentisate + O2 = 4-maleylacetoacetate + H(+) [RHEA:15449]

Pathway: L-phenylalanine degradation (amino-acid degradation) in Stenotrophomonas chelatiphaga.
